L-serine biosynthesis in Devosia lucknowensis

Class: Amino-acid biosynthesis. Proteins placed by automatic annotation (unreviewed entries).

Sub-pathway: L-serine from 3-phospho-D-glycerate
Step 1 of 3: phosphoglycerate dehydrogenase (EC 1.1.1.95). Genes: SAMN06295905_2350 (A0A1Y6FLN4)
  (2R)-3-phosphoglycerate + NAD(+) = 3-phosphooxypyruvate + NADH + H(+) [RHEA:12641]
Step 2 of 3: phosphoserine transaminase (EC 2.6.1.52). Genes: SAMN06295905_2349 (A0A1Y6FLA8)
  O-phospho-L-serine + 2-oxoglutarate = 3-phosphooxypyruvate + L-glutamate [RHEA:14329]
  4-(phosphooxy)-L-threonine + 2-oxoglutarate = (R)-3-hydroxy-2-oxo-4-phosphooxybutanoate + L-glutamate [RHEA:16573]
Step 3 of 3: phosphoserine phosphatase (EC 3.1.3.3). Genes: SAMN06295905_1667 (A0A1Y6F9H1)
  O-phospho-D-serine + H2O = D-serine + phosphate [RHEA:24873]
  O-phospho-L-serine + H2O = L-serine + phosphate [RHEA:21208]
